Triacylglycerol biosynthesis in Luteimonas gilva

Class: Glycerolipid metabolism. Proteins placed by automatic annotation (unreviewed entries).

Member: diacylglycerol O-acyltransferase (EC 2.3.1.20). Genes: FCE95_02545 (A0A4U5JWV1)
  an acyl-CoA + a 1,2-diacyl-sn-glycerol = a triacyl-sn-glycerol + CoA [RHEA:10868]
